A KEGG organism pathway
Organism: Yinghuangia sp. ASG 101 (Prokaryotes > Bacteria > Actinomycetota > Yinghuangia)
Derived from the reference map by orthology, which does not show that the pathway is active here.

Interactions and regulation (reference wiring, genes placed by orthology)
LO772_11710 [iscS]/LO772_24180 [iscS] activates LO772_09860 [TST]/LO772_15850 [TST].
LO772_11710 [iscS]/LO772_24180 [iscS] activates moeZ.

Genes
mnmA (LO772_11705): tRNA 2-thiouridine(34) synthase MnmA [K00566; EC 2.8.1.13]
LO772_09860: sulfurtransferase [K01011; EC 2.8.1.1, 2.8.1.2]
LO772_15850: sulfurtransferase [K01011; EC 2.8.1.1, 2.8.1.2]
thiS (LO772_24405): sulfur carrier protein [K03154]
LO772_12785: molybdenum cofactor biosynthesis protein MoaE [K03635; EC 2.8.1.12]
moaA (LO772_25465): GTP 3',8-cyclase MoaA [K03639; EC 4.1.99.22]
LO772_27645: radical SAM protein [K03639; EC 4.1.99.22]
LO772_11710: cysteine desulfurase [K04487; EC 2.8.1.7]
LO772_24180: aminotransferase class V-fold PLP-dependent enzyme [K04487; EC 2.8.1.7]
LO772_22050: M67 family metallopeptidase [K21140; EC 3.13.1.6]
moeZ (LO772_12905): adenylyltransferase\/sulfurtransferase MoeZ [K21147; EC 2.7.7.80, 2.7.7.-, 2.8.1.11, 2.8.1.-]
LO772_22060: cysteine synthase [K21148; EC 2.5.1.113]

Name of this pathway: Sulfur relay system - Yinghuangia sp. ASG 101
KEGG pathway yia04122
Class: Genetic Information Processing > Folding, sorting and degradation
